One subsystem of EMBL GEMs Oleiagrimonas soli 3 5X, a genome-scale metabolic model of Oleiagrimonas soli 3 5X: 66 reactions and 3 genes.
The model file names no subsystems; reactions are grouped by the subsystem or pathway that their identifiers have in BiGG, VMH, KEGG or MetaCyc, so a group may be only a fragment of its pathway.

1. 23cAMP transport via diffusion (extracellular to periplasm)
   2',3'-Cyclic AMP [extracellular space] <=> 2',3'-Cyclic AMP [periplasm]

2. 23cCMP transport via diffusion (extracellular to periplasm)
   2',3'-Cyclic CMP [extracellular space] <=> 2',3'-Cyclic CMP [periplasm]

3. 23cGMP transport via diffusion (extracellular to periplasm)
   2',3'-Cyclic GMP [extracellular space] <=> 2',3'-Cyclic GMP [periplasm]

4. 23cUMP transport via diffusion (extracellular to periplasm)
   2',3'-Cyclic UMP [extracellular space] <=> 2',3'-Cyclic UMP [periplasm]

5. LalaDgluMdapDala (pentapeptide) transport via diffusion (extracellular to periplasm)
   L-alanine-D-glutamate-meso-2,6-diaminoheptanedioate-D-alanine [extracellular space] <=> L-alanine-D-glutamate-meso-2,6-diaminoheptanedioate-D-alanine [periplasm]

6. Acetate transport via diffusion (extracellular to periplasm)
   Acetate [extracellular space] <=> Acetate [periplasm]
   Genes: WP_043101711.1

7. D-alanyl-D-alanine (DalaDala) transport via diffusion (extracellular to periplasm)
   D-Alanyl-D-alanine [extracellular space] <=> D-Alanyl-D-alanine [periplasm]

8. L-asparagine transport via diffusion (extracellular to periplasm)
   L-Asparagine [extracellular space] <=> L-Asparagine [periplasm]

9. Arsenite transport via diffusion (extracellular to periplasm)
   Arsenite [extracellular space] <=> Arsenite [periplasm]

10. Butyrate transport via diffusion (extracellular to periplasm)
   Butyrate (n-C4:0) [extracellular space] <=> Butyrate (n-C4:0) [periplasm]
   Genes: WP_043101711.1

11. Calcium (Ca+2) transport via diffusion (extracellular to periplasm), EC 3.6.3.8
   Calcium [extracellular space] <=> Calcium [periplasm]
   Genes: WP_043101711.1

12. Cadmium (Cd+2) transport via diffusion (extracellular to periplasm)
   Cadmium [extracellular space] <=> Cadmium [periplasm]
   Genes: WP_043101711.1

13. Cellobiose transport transport via diffusion extracellular to periplasm
   Cellobiose [extracellular space] <=> Cellobiose [periplasm]
   Genes: WP_081945213.1

14. Cellobiose transport via permease
   Cellobiose [periplasm] => Cellobiose [cytosol]

15. Chloride (Cl-1) transport via diffusion (extracellular to periplasm)
   Chloride [extracellular space] <=> Chloride [periplasm]
   Genes: WP_043101711.1

16. CO2 transport via diffusion (extracellular to periplasm)
   CO2 [extracellular space] <=> CO2 [periplasm]
   Genes: WP_043101711.1

17. Copper (Cu+2) transport via diffusion (extracellular to periplasm)
   Cu2+ [extracellular space] <=> Cu2+ [periplasm]
   Genes: WP_043101711.1

18. Copper (Cu+1) transport via diffusion (extracellular to periplasm)
   Cu+ [extracellular space] <=> Cu+ [periplasm]
   Genes: WP_043101711.1

19. D-arabinose transport via diffusion (extracellular to periplasm)
   D Arabinose [extracellular space] <=> D Arabinose [periplasm]
   Genes: WP_081945213.1

20. Decanoate transport via diffusion (extracellular to periplasm)
   Decanoate (n-C10:0) [extracellular space] <=> Decanoate (n-C10:0) [periplasm]

21. Deoxyguanosine transport via diffusion (extracellular to periplasm)
   Deoxyguanosine [extracellular space] <=> Deoxyguanosine [periplasm]

22. Deoxyinosine transport via diffusion (extracellular to periplasm)
   Deoxyinosine [extracellular space] <=> Deoxyinosine [periplasm]

23. D-lactate transport via diffusion (extracellular to periplasm)
   D-Lactate [extracellular space] <=> D-Lactate [periplasm]

24. Ethanol transport via diffusion (extracellular to periplasm)
   Ethanol [extracellular space] <=> Ethanol [periplasm]
   Genes: WP_043101711.1

25. Iron (II) transport via diffusion (extracellular to periplasm)
   Fe2+ [extracellular space] <=> Fe2+ [periplasm]
   Genes: WP_043101711.1

26. Iron (III) transport via diffusion (extracellular to periplasm)
   Fe3+ [extracellular space] <=> Fe3+ [periplasm]
   Genes: WP_043101711.1

27. Formate transport via diffusion (extracellular to periplasm)
   Formate [extracellular space] <=> Formate [periplasm]
   Genes: WP_043101711.1

28. L-fucose transport via diffusion (extracellular to periplasm)
   L-Fucose [extracellular space] <=> L-Fucose [periplasm]

29. Glycero-3-phosphoethanolamine transport via diffusion (extracellular to periplasm)
   Sn-Glycero-3-phosphoethanolamine [extracellular space] <=> Sn-Glycero-3-phosphoethanolamine [periplasm]

30. D-galactonate transport via diffusion (extracellular to periplasm)
   D-Galactonate [extracellular space] <=> D-Galactonate [periplasm]

31. D-glucuronat transport via diffusion (extracellular to periplasm)
   D-Glucuronate [extracellular space] <=> D-Glucuronate [periplasm]
   Genes: WP_043101711.1

32. Glycerol transport via diffusion (extracellular to periplasm)
   Glycerol [extracellular space] <=> Glycerol [periplasm]
   Genes: WP_043101711.1

33. Glutathione transport via diffusion (extracellular to periplasm)
   Reduced glutathione [extracellular space] <=> Reduced glutathione [periplasm]

34. H2O transport via diffusion (extracellular to periplasm)
   H2O [extracellular space] <=> H2O [periplasm]
   Genes: WP_043101711.1 or WP_052394965.1 (can also be spontaneous)

35. H2s transport via diffusion (extracellular to periplasm)
   Hydrogen sulfide [extracellular space] <=> Hydrogen sulfide [periplasm]

36. Hydrogen transport via diffusion (extracellular to periplasm)
   H2 [extracellular space] <=> H2 [periplasm]
   Genes: WP_043101711.1

37. Proton transport via diffusion (extracellular to periplasm)
   H+ [extracellular space] <=> H+ [periplasm]
   Genes: WP_043101711.1

38. Hypoxanthine transport via diffusion (extracellular to periplasm)
   Hypoxanthine [extracellular space] <=> Hypoxanthine [periplasm]
   Genes: WP_043101711.1

39. L-isoleucine transport via diffusion (extracellular to periplasm)
   L-Isoleucine [extracellular space] <=> L-Isoleucine [periplasm]
   Genes: WP_043101711.1

40. Inositol transport via diffusion (extracellular to periplasm)
   Myo-Inositol [extracellular space] <=> Myo-Inositol [periplasm]

41. Potassium transport via diffusion (extracellular to periplasm)
   Potassium [extracellular space] <=> Potassium [periplasm]
   Genes: WP_043101711.1

42. L-leucine transport via diffusion (extracellular to periplasm)
   L-Leucine [extracellular space] <=> L-Leucine [periplasm]
   Genes: WP_043101711.1

43. Methanol transport via diffusion (extracellular to periplasm)
   Methanol [extracellular space] <=> Methanol [periplasm]
   Genes: WP_043101711.1

44. Magnesium (Mg+2) transport via diffusion (extracellular to periplasm)
   Magnesium [extracellular space] <=> Magnesium [periplasm]
   Genes: WP_043101711.1

45. Manganese (Mn+2) transport via diffusion (extracellular to periplasm)
   Mn2+ [extracellular space] <=> Mn2+ [periplasm]
   Genes: WP_043101711.1

46. Molybdate transport via diffusion (extracellular to periplasm)
   Molybdate [extracellular space] <=> Molybdate [periplasm]
   Genes: WP_043101711.1

47. Sodium transport via diffusion (extracellular to periplasm)
   Sodium [extracellular space] <=> Sodium [periplasm]
   Genes: WP_043101711.1

48. Ammonia transport via diffusion (extracellular to periplasm)
   Ammonium [extracellular space] <=> Ammonium [periplasm]
   Genes: WP_043101711.1 (can also be spontaneous)

49. Nickel transport via diffusion (extracellular to periplasm)
   Nickel [extracellular space] <=> Nickel [periplasm]
   Genes: WP_043101711.1

50. Nitrite transport via diffusion (extracellular to periplasm)
   Nitrite [extracellular space] <=> Nitrite [periplasm]
   Genes: WP_043101711.1

51. Nitrate transport via diffusion (extracellular to periplasm)
   Nitrate [extracellular space] <=> Nitrate [periplasm]
   Genes: WP_043101711.1

52. Octanoate transport via diffusion (extracellular to periplasm)
   Octanoate (n-C8:0) [extracellular space] <=> Octanoate (n-C8:0) [periplasm]

53. L-phenylalanine transport via diffusion (extracellular to periplasm)
   L-Phenylalanine [extracellular space] <=> L-Phenylalanine [periplasm]

54. Phosphate transport via diffusion (extracellular to periplasm)
   Phosphate [extracellular space] <=> Phosphate [periplasm]
   Genes: WP_043101711.1

55. Propionate transport via diffusion
   Propionate (n-C3:0) [extracellular space] <=> Propionate (n-C3:0) [periplasm]
   Genes: WP_043101711.1

56. L-Prolinylglycine transport via diffusion (extracellular to periplasm)
   L-Prolinylglycine [extracellular space] <=> L-Prolinylglycine [periplasm]

57. Pyruvate transport via diffusion (extracellular to periplasm)
   Pyruvate [extracellular space] <=> Pyruvate [periplasm]
   Genes: WP_043101711.1

58. Raffinose transport transport via diffusion extracellular to periplasm
   Raffinose [extracellular space] <=> Raffinose [periplasm]
   Genes: WP_081945213.1

59. Sulfite transport via diffusion (extracellular to periplasm)
   Sulfite [extracellular space] <=> Sulfite [periplasm]
   Genes: WP_043101711.1

60. Sulfate transport via diffusion (extracellular to periplasm)
   Sulfate [extracellular space] <=> Sulfate [periplasm]
   Genes: WP_043101711.1

61. D-tartrate transport via diffusion (extracellular to periplasm)
   D-tartrate [extracellular space] <=> D-tartrate [periplasm]

62. Taurine transport via diffusion (extracellular to periplasm)
   Taurine [extracellular space] <=> Taurine [periplasm]
   Genes: WP_043101711.1

63. Trehalose transport via diffusion (extracellular to periplasm)
   Trehalose [extracellular space] <=> Trehalose [periplasm]

64. Thiosulfate transport via diffusion (extracellular to periplasm)
   Thiosulfate [extracellular space] <=> Thiosulfate [periplasm]
   Genes: WP_043101711.1

65. L-valine transport via diffusion (extracellular to periplasm)
   L-Valine [extracellular space] <=> L-Valine [periplasm]
   Genes: WP_043101711.1

66. Zinc (Zn+2) transport via diffusion (extracellular to periplasm)
   Zinc [extracellular space] <=> Zinc [periplasm]
   Genes: WP_043101711.1

Subsystem: Transport, Outer Membrane Porin